# Protein homeostasis > ubiquitin-proteasome system > 26S proteasome > 20S core particle

Organism: Oropetium thomaeum
Source: MapMan bin assignment (PLAZA 5.0)

Protein homeostasis > ubiquitin-proteasome system > 26S proteasome > 20S core particle > alpha-type components (10):
Ot_Chr1_g02838, Ot_Chr1_g14290, Ot_Chr2_g06535, Ot_Chr2_g17403, Ot_Chr3_g07369, Ot_Chr4_g00269, Ot_Chr4_gn34930, Ot_Chr9_g23650, Ot_Chr9_gn39458, Ot_Un97_gn41172

Protein homeostasis > ubiquitin-proteasome system > 26S proteasome > 20S core particle > beta-type components (12):
Ot_Chr10_g17084, Ot_Chr9_g14560, Ot_Chr1_gn31340, Ot_Chr3_g11870, Ot_Chr2_g06054, Ot_Chr5_g03159, Ot_Chr4_g08122, Ot_Chr2_g06697, Ot_Chr2_g15795, Ot_Chr2_g24247, Ot_Chr1_g19922, Ot_Chr9_gn39419

Identifier: 19.2.5.1
Parent bin: Protein homeostasis > ubiquitin-proteasome system > 26S proteasome
Child terms with annotated genes: Protein homeostasis > ubiquitin-proteasome system > 26S proteasome > 20S core particle > alpha-type components (10); Protein homeostasis > ubiquitin-proteasome system > 26S proteasome > 20S core particle > beta-type components (12)
